Organism: Thermodesulfobium acidiphilum. Proteins placed by automatic annotation (unreviewed entries).

Sub-pathway: (S)-tetrahydrodipicolinate from L-aspartate
Step 1 of 4: aspartate kinase (EC 2.7.2.4). Genes: TDSAC_0220 (A0A2R4VYT7)
  L-aspartate + ATP = 4-phospho-L-aspartate + ADP [RHEA:23776]
Step 2 of 4: aspartate-semialdehyde dehydrogenase (EC 1.2.1.11). Genes: asd (TDSAC_0614, A0A2R4VZZ1)
  L-aspartate 4-semialdehyde + phosphate + NADP(+) = 4-phospho-L-aspartate + NADPH + H(+) [RHEA:24284]
Step 3 of 4: 4-hydroxy-tetrahydrodipicolinate synthase (EC 4.3.3.7). Genes: dapA (TDSAC_0615, A0A2R4VZM0)
  L-aspartate 4-semialdehyde + pyruvate = (2S,4S)-4-hydroxy-2,3,4,5-tetrahydrodipicolinate + H2O + H(+) [RHEA:34171]
Step 4 of 4: 4-hydroxy-tetrahydrodipicolinate reductase (EC 1.17.1.8). Genes: dapB (TDSAC_1465, A0A2R4W206)
  (S)-2,3,4,5-tetrahydrodipicolinate + NADP(+) + H2O = (2S,4S)-4-hydroxy-2,3,4,5-tetrahydrodipicolinate + NADPH + H(+) [RHEA:35331]
  (S)-2,3,4,5-tetrahydrodipicolinate + NAD(+) + H2O = (2S,4S)-4-hydroxy-2,3,4,5-tetrahydrodipicolinate + NADH + H(+) [RHEA:35323]

Sub-pathway: DL-2,6-diaminopimelate from LL-2,6-diaminopimelate
Step 1 of 1: diaminopimelate epimerase (EC 5.1.1.7). Genes: dapF (TDSAC_1175, A0A2R4W1D9)
  (2S,6S)-2,6-diaminopimelate = meso-2,6-diaminopimelate [RHEA:15393]

Sub-pathway: L-lysine from DL-2,6-diaminopimelate
Step 1 of 1: diaminopimelate decarboxylase (EC 4.1.1.20). Genes: lysA (TDSAC_0136, A0A2R4VY97)
  meso-2,6-diaminopimelate + H(+) = L-lysine + CO2 [RHEA:15101]

Pathway: L-lysine biosynthesis via DAP pathway (amino-acid biosynthesis) in Thermodesulfobium acidiphilum.
